Organism: Digitaria exilis
Source: MapMan bin assignment (PLAZA 5.0)

Genes assigned to this bin (2):
- Dexi1A01G0020600
- Dexi1B01G0019270

MapMan bin: Multi-process regulation > circadian clock system > evening oscillator protein (TOC1)
Identifier: 27.1.3
Parent bin: Multi-process regulation > circadian clock system
